A KEGG organism pathway
Organism: Acidithiobacillus sibiricus A1 (Prokaryotes > Bacteria > other Pseudomonadota > Acidithiobacillales)
Projected from a reference pathway through KEGG orthologs, so not all of it need apply to this organism.
Only part of this genome's gene assignments is listed here.

[Reactions]
(2S,4S)-4-Hydroxy-2,3,4,5-tetrahydrodipicolinate => 2,3,4,5-Tetrahydrodipicolinate. 2,3,4,5-Tetrahydrodipicolinate + NAD+ + H2O <=> (2S,4S)-4-Hydroxy-2,3,4,5-tetrahydrodipicolinate + NADH + H+ (R04198, EC 1.17.1.8). Catalysed by 4-hydroxy-tetrahydrodipicolinate reductase: dapB (R4T48_06495).
(2S,4S)-4-Hydroxy-2,3,4,5-tetrahydrodipicolinate => 2,3,4,5-Tetrahydrodipicolinate. 2,3,4,5-Tetrahydrodipicolinate + NADP+ + H2O <=> (2S,4S)-4-Hydroxy-2,3,4,5-tetrahydrodipicolinate + NADPH + H+ (R04199, EC 1.17.1.8). Catalysed by 4-hydroxy-tetrahydrodipicolinate reductase: dapB.
2,3,4,5-Tetrahydrodipicolinate => N-Succinyl-2-L-amino-6-oxoheptanedioate. Succinyl-CoA + 2,3,4,5-Tetrahydrodipicolinate + H2O <=> CoA + N-Succinyl-2-L-amino-6-oxoheptanedioate (R04365, EC 2.3.1.117). Catalysed by 2,3,4,5-tetrahydropyridine-2,6-dicarboxylate N-succinyltransferase: dapD (R4T48_03570).

Name of this pathway: Lysine biosynthesis - Acidithiobacillus sibiricus A1
KEGG pathway asib00300
Class: Metabolism > Amino acid metabolism
